# Arhgap30
Organism: Rattus norvegicus (translated from human by orthology)
Evidence: text mining, prediction, high-throughput screens or automatic expansion of pathway diagrams; not curated as such by hand
Identifier: D3ZCI3

Text-mined or predicted regulation:
- Transcription factors without a cited paper, each regulates transcription of Arhgap30: Egr1, Ets1, Fos [PAZAR, DoRothEA confidence D]; Ep300 [ENCODE-distal]